A KEGG organism pathway
Organism: Geobacillus zalihae (Prokaryotes > Bacteria > Bacilli > Geobacillus)
Projected from a reference pathway through KEGG orthologs, so not all of it need apply to this organism.

## Reaction sequence 1 (genes listed for only part of it)
(1) L-Leucine <=> 4-Methyl-2-oxopentanoate. L-Leucine + 2-Oxoglutarate <=> 4-Methyl-2-oxopentanoate + L-Glutamate (R01090, EC 2.6.1.42). Catalysed by branched-chain amino acid aminotransferase: ilvE (IC807_09450).
(2) 4-Methyl-2-oxopentanoate + Enzyme N6-(lipoyl)lysine => [Dihydrolipoyllysine-residue (2-methylpropanoyl)transferase] S-(3-methylbutanoyl)dihydrolipoyllysine. 4-Methyl-2-oxopentanoate + Thiamin diphosphate <=> 3-Methyl-1-hydroxybutyl-ThPP + CO2 (R07601, EC 1.2.4.4). Catalysed by 2-oxoisovalerate dehydrogenase E1 component subunit alpha: IC807_08040; 2-oxoisovalerate dehydrogenase E1 component subunit beta: IC807_06145, IC807_08035. Then: 3-Methyl-1-hydroxybutyl-ThPP + Enzyme N6-(lipoyl)lysine <=> [Dihydrolipoyllysine-residue (2-methylpropanoyl)transferase] S-(3-methylbutanoyl)dihydrolipoyllysine + Thiamin diphosphate (R07602, EC 1.2.4.4). Catalysed by 2-oxoisovalerate dehydrogenase E1 component subunit alpha: IC807_08040; 2-oxoisovalerate dehydrogenase E1 component subunit beta: IC807_06145, IC807_08035.
(3) [Dihydrolipoyllysine-residue (2-methylpropanoyl)transferase] S-(3-methylbutanoyl)dihydrolipoyllysine => 3-Methylbutanoyl-CoA + Enzyme N6-(dihydrolipoyl)lysine. 3-Methylbutanoyl-CoA + Enzyme N6-(dihydrolipoyl)lysine <=> CoA + [Dihydrolipoyllysine-residue (2-methylpropanoyl)transferase] S-(3-methylbutanoyl)dihydrolipoyllysine (R04097, EC 2.3.1.168). Catalysed by 2-oxoisovalerate dehydrogenase E2 component (dihydrolipoyl transacylase): IC807_08030.
(4) Enzyme N6-(dihydrolipoyl)lysine => Enzyme N6-(lipoyl)lysine. Enzyme N6-(dihydrolipoyl)lysine + NAD+ <=> Enzyme N6-(lipoyl)lysine + NADH + H+ (R07618, EC 1.8.1.4). Catalysed by dihydrolipoyl dehydrogenase: lpdA (IC807_00965), lpdA (IC807_02760), lpdA (IC807_08045).
(5) From the product of step 3: 3-Methylbutanoyl-CoA => 3-Methylcrotonyl-CoA. 3-Methylbutanoyl-CoA + FAD <=> 3-Methylcrotonyl-CoA + FADH2 (R04095, EC 1.3.8.7). Catalysed by acyl-CoA dehydrogenase: IC807_00810, IC807_02200, IC807_04335, IC807_10085.
(6) 3-Methylcrotonyl-CoA => 3-Methylglutaconyl-CoA. Reaction R04138. No gene is listed for this step.
(7) 3-Methylglutaconyl-CoA <=> (S)-3-Hydroxy-3-methylglutaryl-CoA. Reaction R02085. No gene is listed for this step.
(8) (S)-3-Hydroxy-3-methylglutaryl-CoA => Acetoacetate. (S)-3-Hydroxy-3-methylglutaryl-CoA <=> Acetyl-CoA + Acetoacetate (R01360, EC 4.1.3.4). Catalysed by hydroxymethylglutaryl-CoA lyase: IC807_04065, IC807_17310.

## Reaction sequence 2
(1) Propanoyl-CoA => (S)-Methylmalonyl-CoA. ATP + Propanoyl-CoA + HCO3- <=> ADP + Orthophosphate + (S)-Methylmalonyl-CoA (R01859, EC 6.4.1.3). Catalysed by propionyl-CoA carboxylase beta subunit: IC807_07840.
(2) (S)-Methylmalonyl-CoA <=> (R)-Methylmalonyl-CoA. (R)-Methylmalonyl-CoA <=> (S)-Methylmalonyl-CoA (R02765, EC 5.1.99.1). Catalysed by methylmalonyl-CoA/ethylmalonyl-CoA epimerase: mce (IC807_07845).
(3) (R)-Methylmalonyl-CoA <=> Succinyl-CoA (R00833, EC 5.4.99.2). Catalysed by methylmalonyl-CoA mutase: scpA (IC807_08000), IC807_08005.

## Further reactions
* L-Leucine <=> 4-Methyl-2-oxopentanoate. L-Leucine + H2O + NAD+ <=> 4-Methyl-2-oxopentanoate + Ammonia + NADH + H+ (R01088, EC 1.4.1.9). Catalysed by leucine dehydrogenase: IC807_08055.
* 3-Methyl-2-oxobutanoic acid + Thiamin diphosphate => 2-Methyl-1-hydroxypropyl-ThPP. 3-Methyl-2-oxobutanoic acid + Thiamin diphosphate <=> 2-Methyl-1-hydroxypropyl-ThPP + CO2 (R07599, EC 1.2.4.4). Catalysed by 2-oxoisovalerate dehydrogenase E1 component subunit alpha: IC807_08040; 2-oxoisovalerate dehydrogenase E1 component subunit beta: IC807_06145, IC807_08035.
* 2-Methyl-1-hydroxypropyl-ThPP + Enzyme N6-(lipoyl)lysine <=> [Dihydrolipoyllysine-residue (2-methylpropanoyl)transferase] S-(2-methylpropanoyl)dihydrolipoyllysine + Thiamin diphosphate (R07600, EC 1.2.4.4). Catalysed by 2-oxoisovalerate dehydrogenase E1 component subunit alpha: IC807_08040; 2-oxoisovalerate dehydrogenase E1 component subunit beta: IC807_06145, IC807_08035.
* (S)-3-Methyl-2-oxopentanoic acid + Thiamin diphosphate => 2-Methyl-1-hydroxybutyl-ThPP. (S)-3-Methyl-2-oxopentanoic acid + Thiamin diphosphate <=> 2-Methyl-1-hydroxybutyl-ThPP + CO2 (R07603, EC 1.2.4.4). Catalysed by 2-oxoisovalerate dehydrogenase E1 component subunit alpha: IC807_08040; 2-oxoisovalerate dehydrogenase E1 component subunit beta: IC807_06145, IC807_08035.
* Enzyme N6-(lipoyl)lysine + 2-Methyl-1-hydroxybutyl-ThPP => [Dihydrolipoyllysine-residue (2-methylpropanoyl)transferase] S-(2-methylbutanoyl)dihydrolipoyllysine + Thiamin diphosphate. 2-Methyl-1-hydroxybutyl-ThPP + Enzyme N6-(lipoyl)lysine <=> [Dihydrolipoyllysine-residue (2-methylpropanoyl)transferase] S-(2-methylbutanoyl)dihydrolipoyllysine + Thiamin diphosphate (R07604, EC 1.2.4.4). Catalysed by 2-oxoisovalerate dehydrogenase E1 component subunit alpha: IC807_08040; 2-oxoisovalerate dehydrogenase E1 component subunit beta: IC807_06145, IC807_08035.
* [Dihydrolipoyllysine-residue (2-methylpropanoyl)transferase] S-(2-methylbutanoyl)dihydrolipoyllysine => (S)-2-Methylbutanoyl-CoA + Enzyme N6-(dihydrolipoyl)lysine. (S)-2-Methylbutanoyl-CoA + Enzyme N6-(dihydrolipoyl)lysine <=> CoA + [Dihydrolipoyllysine-residue (2-methylpropanoyl)transferase] S-(2-methylbutanoyl)dihydrolipoyllysine (R03174, EC 2.3.1.168). Catalysed by 2-oxoisovalerate dehydrogenase E2 component (dihydrolipoyl transacylase): IC807_08030.
* (S)-2-Methylbutanoyl-CoA => 2-Methylbut-2-enoyl-CoA. (S)-2-Methylbutanoyl-CoA + Acceptor <=> 2-Methylbut-2-enoyl-CoA + Reduced acceptor (R03172, EC 1.3.8.1, 1.3.8.7). Catalysed by butyryl-CoA dehydrogenase: IC807_13000; acyl-CoA dehydrogenase: IC807_00810, IC807_02200, IC807_04335, IC807_10085.
* 2-Methylbut-2-enoyl-CoA => (2S,3S)-3-Hydroxy-2-methylbutanoyl-CoA. (2S,3S)-3-Hydroxy-2-methylbutanoyl-CoA <=> 2-Methylbut-2-enoyl-CoA + H2O (R04204, EC 4.2.1.17). Catalysed by enoyl-CoA hydratase: IC807_06180.
* 2-Methylacetoacetyl-CoA => Propanoyl-CoA + Acetyl-CoA. Propanoyl-CoA + Acetyl-CoA <=> CoA + 2-Methylacetoacetyl-CoA (R00927, EC 2.3.1.16). Catalysed by acetyl-CoA acyltransferase: IC807_02220, IC807_10070, IC807_11190.
* Acetyl-CoA <=> Acetoacetyl-CoA. 2 Acetyl-CoA <=> CoA + Acetoacetyl-CoA (R00238, EC 2.3.1.16, 2.3.1.9). Catalysed by acetyl-CoA C-acetyltransferase: IC807_04355, IC807_13015; acetyl-CoA acyltransferase: IC807_02220, IC807_10070, IC807_11190.
* [Dihydrolipoyllysine-residue (2-methylpropanoyl)transferase] S-(2-methylpropanoyl)dihydrolipoyllysine => 2-Methylpropanoyl-CoA + Enzyme N6-(dihydrolipoyl)lysine. 2-Methylpropanoyl-CoA + Enzyme N6-(dihydrolipoyl)lysine <=> CoA + [Dihydrolipoyllysine-residue (2-methylpropanoyl)transferase] S-(2-methylpropanoyl)dihydrolipoyllysine (R02662, EC 2.3.1.168). Catalysed by 2-oxoisovalerate dehydrogenase E2 component (dihydrolipoyl transacylase): IC807_08030.
* 2-Methylpropanoyl-CoA => 2-Methylprop-2-enoyl-CoA. 2-Methylpropanoyl-CoA + Acceptor <=> 2-Methylprop-2-enoyl-CoA + Reduced acceptor (R02661, EC 1.3.8.1, 1.3.8.7). Catalysed by butyryl-CoA dehydrogenase: IC807_13000; acyl-CoA dehydrogenase: IC807_00810, IC807_02200, IC807_04335, IC807_10085.
* 2-Methylprop-2-enoyl-CoA => (S)-3-Hydroxyisobutyryl-CoA. 2-Methylprop-2-enoyl-CoA + H2O <=> (S)-3-Hydroxyisobutyryl-CoA (R04224, EC 4.2.1.17). Catalysed by enoyl-CoA hydratase: IC807_06180.
* (S)-3-Hydroxyisobutyrate <=> (S)-Methylmalonate semialdehyde. (S)-3-Hydroxyisobutyrate + NAD+ <=> (S)-Methylmalonate semialdehyde + NADH + H+ (R05066, EC 1.1.1.31). Catalysed by 3-hydroxyisobutyrate dehydrogenase: IC807_03695.
* (S)-Methylmalonate semialdehyde => Methylmalonate. (S)-Methylmalonate semialdehyde + NAD+ + H2O <=> Methylmalonate + NADH + H+ (R03869, EC 1.2.1.3). Catalysed by aldehyde dehydrogenase (NAD+): IC807_03410, IC807_06170.
* 3-Methylcrotonyl-CoA <=> 3-Hydroxyisovaleryl-CoA. 3-Hydroxyisovaleryl-CoA <=> 3-Methylcrotonyl-CoA + H2O (R04137, EC 4.2.1.17). Catalysed by enoyl-CoA hydratase: IC807_06180.
* Acetoacetate => Acetoacetyl-CoA. ATP + Acetoacetate + CoA <=> AMP + Diphosphate + Acetoacetyl-CoA (R01357, EC 6.2.1.16). Catalysed by acetoacetyl-CoA synthetase: IC807_03260.
* L-Valine <=> 3-Methyl-2-oxobutanoic acid. L-Valine + 2-Oxoglutarate <=> 3-Methyl-2-oxobutanoic acid + L-Glutamate (R01214, EC 2.6.1.42). Catalysed by branched-chain amino acid aminotransferase: ilvE.
* L-Valine <=> 3-Methyl-2-oxobutanoic acid. L-Valine + H2O + NAD+ <=> 3-Methyl-2-oxobutanoic acid + Ammonia + NADH + H+ (R01434, EC 1.4.1.9). Catalysed by leucine dehydrogenase: IC807_08055.
* 2-Methyl-3-oxopropanoate => Propanoyl-CoA. 2-Methyl-3-oxopropanoate + CoA + NAD+ <=> Propanoyl-CoA + CO2 + NADH + H+ (R00922, EC 1.2.1.27). Catalysed by malonate-semialdehyde dehydrogenase (acetylating) / methylmalonate-semialdehyde dehydrogenase: IC807_05970.
* L-Isoleucine => (S)-3-Methyl-2-oxopentanoic acid. L-Isoleucine + H2O + Oxygen <=> (S)-3-Methyl-2-oxopentanoic acid + Ammonia + Hydrogen peroxide (R02197, EC 1.4.3.2). Catalysed by L-amino-acid oxidase: IC807_15060.
* L-Isoleucine <=> (S)-3-Methyl-2-oxopentanoic acid. L-Isoleucine + 2-Oxoglutarate <=> (S)-3-Methyl-2-oxopentanoic acid + L-Glutamate (R02199, EC 2.6.1.42). Catalysed by branched-chain amino acid aminotransferase: ilvE.

The pathway described above: Valine, leucine and isoleucine degradation - Geobacillus zalihae
KEGG pathway gza00280
Class: Metabolism > Amino acid metabolism
